Protein translocation > chloroplast > inner envelope TIC translocation system > AAA-ATPase motor complex > FtsH12-FtsHi subcomplex
Physcomitrium patens, MapMan bin assignment (PLAZA 5.0)

Identifier: 23.1.3.4.1
Parent bin: Protein translocation > chloroplast > inner envelope TIC translocation system > AAA-ATPase motor complex
Child terms with annotated genes: Protein translocation > chloroplast > inner envelope TIC translocation system > AAA-ATPase motor complex > FtsH12-FtsHi subcomplex > component FtsH12 (1); Protein translocation > chloroplast > inner envelope TIC translocation system > AAA-ATPase motor complex > FtsH12-FtsHi subcomplex > component FtsHi (3)

Protein translocation > chloroplast > inner envelope TIC translocation system > AAA-ATPase motor complex > FtsH12-FtsHi subcomplex > component FtsH12 (1):
LOC112284834

Protein translocation > chloroplast > inner envelope TIC translocation system > AAA-ATPase motor complex > FtsH12-FtsHi subcomplex > component FtsHi (3):
- LOC112281625 (putative inactive ATP-dependent zinc metalloprotease FTSHI 4, chloroplastic)
- LOC112281297 (putative inactive ATP-dependent zinc metalloprotease FTSHI 3, chloroplastic)
- LOC112294509 (putative inactive ATP-dependent zinc metalloprotease FTSHI 2, chloroplastic)
